DUMP biosynthesis in Salipaludibacillus neizhouensis

Class: Pyrimidine metabolism. Proteins placed by automatic annotation (unreviewed entries).

Sub-pathway: dUMP from dCTP
Step 1 of 1: dCTP deaminase (dUMP-forming) (EC 3.5.4.30). Genes: dcd (CR203_07415, A0A3A9KCP0)
  dCTP + 2 H2O = dUMP + NH4(+) + diphosphate [RHEA:19205]
